Cytoskeleton organisation > endoplasmic reticulum-cytoskeleton-plasma membrane interface > contact site protein (VAP27)
Trifolium pratense, MapMan bin assignment (PLAZA 5.0)

Identifier: 20.7.1
Parent bin: Cytoskeleton organisation > endoplasmic reticulum-cytoskeleton-plasma membrane interface

Genes assigned to this bin (10):
TPR.G14948, TPR.G25759, TPR.G25873, TPR.G2712, TPR.G31426, TPR.G37636, TPR.G39087, TPR.G39673, TPR.G4949, TPR.G4983
